Complex: Predicted complex JMJD4-SNX20
Organism: Homo sapiens
Complex Portal accession: CPX-15577

Components:
SNX20 (Sorting nexin-20, UniProt Q7Z614)
JMJD4 (2-oxoglutarate and iron-dependent oxygenase JMJD4, UniProt Q9H9V9)

hu.MAP: huMAP3_01135.1
Evidence: machine learning method evidence used in automatic assertion (ECO:0008004)